Base excision repair - Candidatus Competibacteraceae bacterium Lyne_18-Q3-R50-59_BATAC.383_cln
KEGG pathway cbly03410
Organism: Candidatus Competibacteraceae bacterium Lyne_18-Q3-R50-59_BATAC.383_cln (Prokaryotes > Bacteria > other Gammaproteobacteria > unclassified Gammaproteobacteria)
Derived from the reference map by orthology, which does not show that the pathway is active here.
Only part of this genome's gene assignments is listed here.
Class: Genetic Information Processing > Replication and repair

Base excision repair (BER) is the predominant DNA damage repair pathway for the processing of small base lesions, derived from oxidation and alkylation damages. BER is normally defined as DNA repair initiated by lesion-specific DNA glycosylases and completed by either of the two sub-pathways: short-patch BER where only one nucleotide is replaced and long-patch BER where 2-13 nucleotides are replaced. Each sub-pathway of BER relies on the formation of protein complexes that assemble at the site of the DNA lesion and facilitate repair in a coordinated fashion. This process of complex formation appears to provide an increase in specificity and efficiency to the BER pathway, thereby facilitating the maintenance of genome integrity by preventing the accumulation of highly toxic repair intermediates.

Genes
* xth (IPM89_03125): exodeoxyribonuclease III [K01142; EC 3.1.11.2]
* xth (IPM89_13890): exodeoxyribonuclease III [K01142; EC 3.1.11.2]
* ligA (IPM89_13580): DNA ligase (NAD+) [K01972; EC 6.5.1.2]
* polA (IPM89_04125): DNA polymerase I [K02335; EC 2.7.7.7]
* mutY (IPM89_08910): A/G-specific adenine glycosylase [K03575; EC 3.2.2.31]
* recJ (IPM89_00270): single-stranded-DNA-specific exonuclease [K07462; EC 3.1.-.-]
* mutM (IPM89_13105): formamidopyrimidine-DNA glycosylase [K10563; EC 3.2.2.23, 4.2.99.18]
* nth (IPM89_10215): endonuclease III [K10773; EC 3.2.2.-, 4.2.99.18]
